Galactose metabolism in Hansenula anomala

Class: Carbohydrate metabolism. Proteins placed by automatic annotation (unreviewed entries).

Member: galactokinase (EC 2.7.1.6). Genes: WICANDRAFT_86398 (A0A1E3P819)
  alpha-D-galactose + ATP = alpha-D-galactose 1-phosphate + ADP + H(+) [RHEA:13553]
Member: UDP-glucose--hexose-1-phosphate uridylyltransferase (EC 2.7.7.12). Genes: WICANDRAFT_25040 (A0A1E3P857)
  alpha-D-galactose 1-phosphate + UDP-alpha-D-glucose = alpha-D-glucose 1-phosphate + UDP-alpha-D-galactose [RHEA:13989]
